Biotin biosynthesis in Adhaeribacter radiodurans

Class: Cofactor biosynthesis. Proteins placed by automatic annotation (unreviewed entries).

Sub-pathway: 7,8-diaminononanoate from 8-amino-7-oxononanoate (SAM route)
Step 1 of 1: adenosylmethionine--8-amino-7-oxononanoate transaminase (EC 2.6.1.62). Genes: bioA (HUW48_05315, A0A7L7L3U0)
  (8S)-8-amino-7-oxononanoate + S-adenosyl-L-methionine = S-adenosyl-4-methylsulfanyl-2-oxobutanoate + (7R,8S)-7,8-diammoniononanoate [RHEA:16861]

Sub-pathway: biotin from 7,8-diaminononanoate
Step 1 of 2: dethiobiotin synthase (EC 6.3.3.3). Genes: bioD (HUW48_05320, A0A7L7L3V0)
  (7R,8S)-7,8-diammoniononanoate + CO2 + ATP = (4R,5S)-dethiobiotin + ADP + phosphate + 3 H(+) [RHEA:15805]
  (7R,8S)-8-amino-7-(carboxyamino)nonanoate + ATP = (4R,5S)-dethiobiotin + ADP + phosphate + H(+) [RHEA:63684]
Step 2 of 2: biotin synthase (EC 2.8.1.6). Genes: bioB (HUW48_05330, A0A7L7L3Z8)
  (4R,5S)-dethiobiotin + (sulfur carrier)-SH + 2 reduced [2Fe-2S]-[ferredoxin] + 2 S-adenosyl-L-methionine = (sulfur carrier)-H + biotin + 2 5'-deoxyadenosine + 2 L-methionine + 2 oxidized [2Fe-2S]-[ferredoxin] [RHEA:22060]
